L-serine biosynthesis in Bauldia litoralis

Class: Amino-acid biosynthesis. Proteins placed by automatic annotation (unreviewed entries).

Sub-pathway: L-serine from 3-phospho-D-glycerate
Step 1 of 3: phosphoglycerate dehydrogenase (EC 1.1.1.95); 2-oxoglutarate reductase (EC 1.1.1.399). Genes: SAMN02982931_00061 (A0A1G6A2Z4)
  (2R)-3-phosphoglycerate + NAD(+) = 3-phosphooxypyruvate + NADH + H(+) [RHEA:12641]
  (R)-2-hydroxyglutarate + NAD(+) = 2-oxoglutarate + NADH + H(+) [RHEA:49612]
Step 2 of 3: phosphoserine transaminase (EC 2.6.1.52). Genes: SAMN02982931_00062 (A0A1G6A1Z4)
  O-phospho-L-serine + 2-oxoglutarate = 3-phosphooxypyruvate + L-glutamate [RHEA:14329]
Step 3 of 3: phosphoserine phosphatase (EC 3.1.3.3). Genes: SAMN02982931_03015 (A0A1G6D4V9)
  O-phospho-D-serine + H2O = D-serine + phosphate [RHEA:24873]
  O-phospho-L-serine + H2O = L-serine + phosphate [RHEA:21208]
